Organism: Micromonas commoda
Source: MapMan bin assignment (PLAZA 5.0)

Genes assigned to this bin (1):
- MCO03G265

MapMan bin: Amino acid metabolism > degradation > branched-chain amino acid > branched-chain aminotransferase (BCAT)
Identifier: 4.2.7.1
Parent bin: Amino acid metabolism > degradation > branched-chain amino acid
